Phenylalanine metabolism - Legionella oakridgensis
KEGG pathway lok00360
Organism: Legionella oakridgensis (Prokaryotes > Bacteria > other Gammaproteobacteria > Legionella)
Projected from a reference pathway through KEGG orthologs, so not all of it need apply to this organism.
Class: Metabolism > Amino acid metabolism

Reactions
- (3S)-3-Hydroxyadipyl-CoA => 3-Oxoadipyl-CoA. (3S)-3-Hydroxyadipyl-CoA + NAD+ <=> 3-Oxoadipyl-CoA + NADH + H+ (R06941, EC 1.1.1.157). Catalysed by 3-hydroxybutyryl-CoA dehydrogenase: Loa_00744.
- Phenylpyruvate <=> L-Phenylalanine. L-Phenylalanine + 2-Oxoglutarate <=> Phenylpyruvate + L-Glutamate (R00694, EC 2.6.1.1, 2.6.1.9). Catalysed by aspartate aminotransferase: Loa_02862; histidinol-phosphate aminotransferase: Loa_01063, Loa_01076.
- Phenylpyruvate => 2-Hydroxyphenylacetate. Phenylpyruvate + Oxygen <=> 2-Hydroxyphenylacetate + CO2 (R01372, EC 1.13.11.27). Catalysed by 4-hydroxyphenylpyruvate dioxygenase: Loa_01829.
- D-Phenylalanine <=> Phenylpyruvate. D-Phenylalanine + 2-Oxoglutarate <=> Phenylpyruvate + D-Glutamate (R01582, EC 2.6.1.21). Catalysed by D-alanine transaminase: ala (Loa_01653).
- Phenethylamine <=> Phenylacetaldehyde. Phenethylamine + Oxygen + H2O <=> Phenylacetaldehyde + Ammonia + Hydrogen peroxide (R02613, EC 1.4.3.4). Catalysed by monoamine oxidase: Loa_00117.
- L-Phenylalanine => L-Tyrosine. Tetrahydrobiopterin + L-Phenylalanine + Oxygen <=> Dihydrobiopterin + L-Tyrosine + H2O (R01795, EC 1.14.16.1). Catalysed by phenylalanine-4-hydroxylase: Loa_00825.
